Organism: Bifidobacterium myosotis. Proteins placed by automatic annotation (unreviewed entries).

Sub-pathway: XMP from IMP
Step 1 of 1: IMP dehydrogenase (EC 1.1.1.205). Genes: guaB (BMYO_0383, A0A261FPL1)
  IMP + NAD(+) + H2O = XMP + NADH + H(+) [RHEA:11708]

Pathway: XMP biosynthesis via de novo pathway (purine metabolism) in Bifidobacterium myosotis.
